# CNTNAP2
Organism: Macaca mulatta

Ligands in cell-cell communication lists:
CNTN2: listed by ConnectomeDB2025; inferred from the human pair; PMID 27621318